Organism: Virgibacillus halodenitrificans Bac324, genome GCF_003667805.1 (Bacilli); 12 of 12 orthologous groups of one pathway present.

- MetL1, Aspartate kinase (COG0527; EC 2.7.2.4): D9778_RS04700 (WP_077358210.1, 406 aa), D9778_RS05910 (WP_019378283.1, 448 aa)
- Asd, Aspartate-semialdehyde dehydrogenase (COG0136; EC 1.2.1.11): D9778_RS04695 (WP_071649054.1, 349 aa)
- DapA, 4-hydroxy-tetrahydrodipicolinate synthase (COG0329; EC 4.3.3.7): D9778_RS00395 (WP_019379147.1, 288 aa), D9778_RS04705 (WP_019375480.1, 287 aa), D9778_RS16430 (WP_040956802.1, 300 aa), D9778_RS19700 (WP_121616457.1, 299 aa)
- DapB, 4-hydroxy-tetrahydrodipicolinate reductase (COG0289; EC 1.17.1.8): D9778_RS05360 (WP_019378393.1, 264 aa)
- DapD, Tetrahydrodipicolinate N-succinyltransferase (COG2171; EC 2.3.1.117): D9778_RS03625 (WP_019376074.1, 239 aa)
- AbgB, N-acetyldiaminopimelate deacetylase (COG1473; EC 3.5.1.47): D9778_RS00005 (WP_121614544.1, 378 aa), D9778_RS01140 (WP_121614668.1, 398 aa), D9778_RS03630 (WP_121614898.1, 373 aa), D9778_RS10185 (WP_077357022.1, 373 aa), D9778_RS11340 (WP_121615605.1, 389 aa), D9778_RS13795 (WP_121615827.1, 389 aa), D9778_RS15710 (WP_019377801.1, 400 aa), D9778_RS19265 (WP_121616397.1, 385 aa)
- DapF, Diaminopimelate epimerase (COG0253; EC 5.1.1.7): D9778_RS02855 (WP_121614846.1, 286 aa)
- LysA, Diaminopimelate decarboxylase (COG0019; EC 4.1.1.20): D9778_RS05695 (WP_121615013.1, 435 aa)
- ARO8, 2-aminoadipate aminotransferase (COG1167; EC 2.6.1.39): D9778_RS12800 (WP_121615729.1, 470 aa), D9778_RS19320 (WP_121616406.1, 467 aa)
- LysX, LysW-2-aminoadipate ligase (COG0189; EC 6.3.2.43): D9778_RS06915 (WP_121615100.1, 298 aa), D9778_RS06920 (WP_071648837.1, 289 aa)
- Lys2b, 2-aminoadipate reductase (COG3320; EC 1.2.1.31): D9778_RS11790 (WP_121615644.1, 366 aa)
- Saccharopine reductase, EC 1.5.1.10 (COG1748): D9778_RS12695 (WP_121615713.1, 390 aa)

Pathway or system: Lysine biosynthesis.
